Vitamin B2 metabolism in Lactobacillus versmoldensis DSM 14857 KCTC 3814
Subsystem of AGORA2 Lactobacillus versmoldensis DSM 14857 KCTC 3814, a genome-scale metabolic model of Lactobacillus versmoldensis DSM 14857 KCTC 3814, version 2.01. It holds 10 reactions and 8 genes.
Reactions are grouped by the subsystem they have in other AGORA2 strains.

- D-ribulose 5-phosphate(2-) -> 3,4-dihydroxy-2-butanone 4-phosphate + Formate + proton in the cytoplasm. 3,4-Dihydroxy-2-butanone-4-phosphate synthase (EC 4.1.99.12), encoded by FC27_RS04170 and FC27_RS04170. MetaNetX MNXR26412.
- 4-(1-D-Ribitylamino)-5-aminouracil + 3,4-dihydroxy-2-butanone 4-phosphate -> 6,7-Dimethyl-8-(1-D-ribityl)lumazine + 2 Water + hydrogenphosphate in the cytoplasm. riboflavin synthase (EC 2.5.1.9), encoded by FC27_RS04175. MetaNetX MNXR82301.
- 2 6,7-Dimethyl-8-(1-D-ribityl)lumazine -> 4-(1-D-Ribitylamino)-5-aminouracil + Riboflavin in the cytoplasm. riboflavin synthase (EC 2.5.1.9), encoded by FC27_RS04165. MetaNetX MNXR84099.
- ATP + Riboflavin -> ADP + FMN + proton in the cytoplasm. Riboflavin Kinase (EC 2.7.1.26), encoded by FC27_RS00690 and FC27_RS00690. KEGG R00549; MetaNetX MNXR103429.
- ATP + FMN + proton -> Flavin adenine dinucleotide oxidized + Diphosphate in the cytoplasm. FMN Adenylyltransferase (EC 2.7.7.2), encoded by FC27_RS00690 and FC27_RS00690. Rhea 17240; KEGG R00161; MetaNetX MNXR95501.
- 4 Fe2+ + 4 proton + O2 -> 4 Fe3+ + 2 Water in the cytoplasm. Ferroxidase (EC 1.16.3.1), encoded by FC27_RS06220. MetaNetX MNXR2250.
- GTP + 3 Water -> 2,5-Diamino-6-hydroxy-4-(5-phosphoribosylamino)-pyrimidine + Formate + 2 proton + Diphosphate in the cytoplasm. GTP cyclohydrolase II (EC 3.5.4.25), encoded by FC27_RS04170. MetaNetX MNXR2835.
- 2,5-Diamino-6-hydroxy-4-(5-phosphoribosylamino)-pyrimidine + Water + proton -> 5-Amino-6-(5-phosphoribosylamino)uracil + Ammonium in the cytoplasm. diaminohydroxyphosphoribosylaminopyrimidine deaminase (EC 3.5.4.26), encoded by FC27_RS04160 and FC27_RS04160. MetaNetX MNXR82287.
- 5-Amino-6-(5-phosphoribosylamino)uracil + proton + Nicotinamide adenine dinucleotide phosphate - reduced -> 5-Amino-6-(5-phosphoribitylamino)uracil + Nicotinamide adenine dinucleotide phosphate in the cytoplasm. 5-amino-6-(5-phosphoribosylamino)uracil reductase (EC 1.1.1.193), encoded by FC27_RS04160. MetaNetX MNXR745.
- ATP + GTP -> AMP + Guanosine 3-diphosphate 5-triphosphate + proton in the cytoplasm. GTP diphosphokinase (EC 2.7.6.5), encoded by FC27_RS00910 or FC27_RS08670. MetaNetX MNXR69192.